A KEGG organism pathway
Organism: Ensifer canadensis (Prokaryotes > Bacteria > Alphaproteobacteria > Ensifer)
Projected from a reference pathway through KEGG orthologs, so not all of it need apply to this organism.

[Reaction sequence 1]
Step 1: Pyruvate => (S)-2-Acetolactate. (S)-2-Acetolactate + CO2 <=> 2 Pyruvate (R00226, EC 2.2.1.6). Catalysed by acetolactate synthase I/II/III large subunit: J3R84_00995, J3R84_10280, J3R84_11265, J3R84_24245, J3R84_27890, J3R84_32390; acetolactate synthase I/III small subunit: ilvN (J3R84_10275).
Step 2: (S)-2-Acetolactate <=> 3-Hydroxy-3-methyl-2-oxobutanoic acid (R05071, EC 1.1.1.86). Catalysed by ketol-acid reductoisomerase: ilvC (J3R84_09955).
Step 3: 3-Hydroxy-3-methyl-2-oxobutanoic acid <=> (R)-2,3-Dihydroxy-3-methylbutanoate. (R)-2,3-Dihydroxy-3-methylbutanoate + NADP+ <=> 3-Hydroxy-3-methyl-2-oxobutanoic acid + NADPH + H+ (R04440, EC 1.1.1.86). Catalysed by ketol-acid reductoisomerase: ilvC.
* Alternative to steps 2-3: (S)-2-Acetolactate => (R)-2,3-Dihydroxy-3-methylbutanoate. (R)-2,3-Dihydroxy-3-methylbutanoate + NADP+ <=> (S)-2-Acetolactate + NADPH + H+ (R04439, EC 1.1.1.86). Catalysed by ketol-acid reductoisomerase: ilvC.
Step 4: (R)-2,3-Dihydroxy-3-methylbutanoate => 3-Methyl-2-oxobutanoic acid. (R)-2,3-Dihydroxy-3-methylbutanoate <=> 3-Methyl-2-oxobutanoic acid + H2O (R04441, EC 4.2.1.9). Catalysed by dihydroxy-acid dehydratase: ilvD (J3R84_15215), ilvD (J3R84_20620).
Step 5: 3-Methyl-2-oxobutanoic acid => L-Valine. L-Valine + 2-Oxoglutarate <=> 3-Methyl-2-oxobutanoic acid + L-Glutamate (R01214, EC 2.6.1.42). Catalysed by branched-chain amino acid aminotransferase: J3R84_03305, J3R84_12085.
Step 6: New starting compound: 2-Oxobutanoate => (S)-2-Aceto-2-hydroxybutanoate. Pyruvate + 2-Oxobutanoate <=> (S)-2-Aceto-2-hydroxybutanoate + CO2 (R08648, EC 2.2.1.6). Catalysed by acetolactate synthase I/II/III large subunit: J3R84_00995, J3R84_10280, J3R84_11265, J3R84_24245, J3R84_27890, J3R84_32390; acetolactate synthase I/III small subunit: ilvN.
Step 7: (S)-2-Aceto-2-hydroxybutanoate <=> (R)-3-Hydroxy-3-methyl-2-oxopentanoate (R05069, EC 1.1.1.86). Catalysed by ketol-acid reductoisomerase: ilvC.
Step 8: (R)-3-Hydroxy-3-methyl-2-oxopentanoate <=> (R)-2,3-Dihydroxy-3-methylpentanoate. (R)-2,3-Dihydroxy-3-methylpentanoate + NADP+ <=> (R)-3-Hydroxy-3-methyl-2-oxopentanoate + NADPH + H+ (R05068, EC 1.1.1.86). Catalysed by ketol-acid reductoisomerase: ilvC.
Step 9: (R)-2,3-Dihydroxy-3-methylpentanoate => (S)-3-Methyl-2-oxopentanoic acid. (R)-2,3-Dihydroxy-3-methylpentanoate <=> (S)-3-Methyl-2-oxopentanoic acid + H2O (R05070, EC 4.2.1.9). Catalysed by dihydroxy-acid dehydratase: ilvD.
Step 10: (S)-3-Methyl-2-oxopentanoic acid => L-Isoleucine. L-Isoleucine + 2-Oxoglutarate <=> (S)-3-Methyl-2-oxopentanoic acid + L-Glutamate (R02199, EC 2.6.1.42). Catalysed by branched-chain amino acid aminotransferase: J3R84_03305, J3R84_12085.

[Reaction sequence 2]
Step 1: 3-Methyl-2-oxobutanoic acid + Acetyl-CoA => alpha-Isopropylmalate. alpha-Isopropylmalate + CoA <=> Acetyl-CoA + 3-Methyl-2-oxobutanoic acid + H2O (R01213, EC 2.3.3.13). Catalysed by 2-isopropylmalate synthase: cimA (J3R84_04150), leuA (J3R84_12370).
Step 2: alpha-Isopropylmalate <=> (2R,3S)-3-Isopropylmalate. alpha-Isopropylmalate <=> 2-Isopropylmaleate + H2O (R03968, EC 4.2.1.33). Catalysed by 3-isopropylmalate/(R)-2-methylmalate dehydratase large subunit: leuC (J3R84_16995); 3-isopropylmalate/(R)-2-methylmalate dehydratase small subunit: leuD (J3R84_16860). Then: (2R,3S)-3-Isopropylmalate <=> 2-Isopropylmaleate + H2O (R04001, EC 4.2.1.33). Catalysed by 3-isopropylmalate/(R)-2-methylmalate dehydratase large subunit: leuC; 3-isopropylmalate/(R)-2-methylmalate dehydratase small subunit: leuD.
Step 3: (2R,3S)-3-Isopropylmalate => 4-Methyl-2-oxopentanoate. (2R,3S)-3-Isopropylmalate + NAD+ <=> (2S)-2-Isopropyl-3-oxosuccinate + NADH + H+ (R04426, EC 1.1.1.85). Catalysed by 3-isopropylmalate dehydrogenase: leuB (J3R84_17520), leuB (J3R84_34065). Then: 4-Methyl-2-oxopentanoate + CO2 <=> (2S)-2-Isopropyl-3-oxosuccinate (R01652). Non-enzymatic.

[Reaction sequence 3 (genes listed for only part of it)]
Step 1: Pyruvate => (R)-2-Methylmalate. Reaction R07399. No gene is listed for this step.
Step 2: (R)-2-Methylmalate => 2-Methylmaleate. (R)-2-Methylmalate <=> 2-Methylmaleate + H2O (R03896, EC 4.2.1.35). Catalysed by 3-isopropylmalate/(R)-2-methylmalate dehydratase large subunit: leuC; 3-isopropylmalate/(R)-2-methylmalate dehydratase small subunit: leuD.
Step 3: 2-Methylmaleate => D-erythro-3-Methylmalate. 2-Methylmaleate + H2O <=> D-erythro-3-Methylmalate (R03898, EC 4.2.1.35). Catalysed by 3-isopropylmalate/(R)-2-methylmalate dehydratase large subunit: leuC; 3-isopropylmalate/(R)-2-methylmalate dehydratase small subunit: leuD.
Step 4: D-erythro-3-Methylmalate => 2-Oxobutanoate. 2-Oxobutanoate + CO2 + NADH + H+ <=> D-erythro-3-Methylmalate + NAD+ (R00994, EC 1.1.1.85). Catalysed by 3-isopropylmalate dehydrogenase: leuB.

[Further reactions]
* L-Threonine => 2-Oxobutanoate. L-Threonine <=> 2-Oxobutanoate + Ammonia (R00996, EC 4.3.1.19). Catalysed by threonine dehydratase: ilvA (J3R84_07060), J3R84_19935, J3R84_22905, eutB (J3R84_33395).
* 3-Methyl-2-oxobutanoic acid => L-Valine. L-Valine + H2O + NAD+ <=> 3-Methyl-2-oxobutanoic acid + Ammonia + NADH + H+ (R01434, EC 1.4.1.9). Catalysed by leucine dehydrogenase: J3R84_24795.
* (S)-3-Methyl-2-oxopentanoic acid => L-Isoleucine. L-Isoleucine + NAD+ + H2O <=> (S)-3-Methyl-2-oxopentanoic acid + Ammonia + NADH + H+ (R02196, EC 1.4.1.9). Catalysed by leucine dehydrogenase: J3R84_24795.
* L-Leucine <=> 4-Methyl-2-oxopentanoate. L-Leucine + H2O + NAD+ <=> 4-Methyl-2-oxopentanoate + Ammonia + NADH + H+ (R01088, EC 1.4.1.9). Catalysed by leucine dehydrogenase: J3R84_24795.
* L-Leucine <=> 4-Methyl-2-oxopentanoate. L-Leucine + 2-Oxoglutarate <=> 4-Methyl-2-oxopentanoate + L-Glutamate (R01090, EC 2.6.1.42). Catalysed by branched-chain amino acid aminotransferase: J3R84_03305, J3R84_12085.

This pathway is Valine, leucine and isoleucine biosynthesis - Ensifer canadensis.
KEGG pathway ecaa00290
Class: Metabolism > Amino acid metabolism

[Modules complete in this genome]
* Valine/isoleucine biosynthesis, pyruvate => valine / 2-oxobutanoate => isoleucine (M00019)
* Isoleucine biosynthesis, threonine => 2-oxobutanoate => isoleucine (M00570)
* Leucine biosynthesis, 2-oxoisovalerate => 2-oxoisocaproate (M00432)
